jasmonoyl-L-isoleucine inactivation

Organism: Dioscorea rotundata
Source: DrotundataCyc enzyme list, placed on PMN pathways by enzyme name (computationally predicted pathway/genome database)

Reaction steps:
1. (+)-7-epi-jasmonoyl-L-isoleucine + NADPH + dioxygen + H+ => (+)-7-epi-12-hydroxyjasmonoyl-L-isoleucine + NADP+ + H2O (EC 1.14.13; RXN-12421)
   enzyme: jasmonoyl-L-amino acid 12-hydroxylase, encoded by DRNTG_31538, DRNTG_12946, DRNTG_12947, DRNTG_12951, DRNTG_12952, DRNTG_16987, DRNTG_20382, DRNTG_17888, DRNTG_20504
2. (+)-7-epi-12-hydroxyjasmonoyl-L-isoleucine + a reduced [NADPH-hemoprotein reductase] + dioxygen => (+)-7-epi-12-oxojasmonoyl-L-isoleucine + an oxidized [NADPH-hemoprotein reductase] + 2 H2O (RXN-18479)
   no enzyme is linked to this step in the database
3. (+)-7-epi-12-oxojasmonoyl-L-isoleucine + a reduced [NADPH-hemoprotein reductase] + dioxygen => (+)-7-epi-12-hydroxy-12-oxojasmonoyl-L-isoleucine + H2O + an oxidized [NADPH-hemoprotein reductase] + H+ (RXN-18480)
   no enzyme is linked to this step in the database
4. (+)-7-epi-12-hydroxyjasmonoyl-L-isoleucine + H2O => cis-tuberonic acid + L-isoleucine (EC 3.5.1.127; RXN-18481)
   enzyme: jasmonoyl-L-isoleucine hydrolase, encoded by DRNTG_09403, DRNTG_34702, DRNTG_34703, DRNTG_16252, DRNTG_17261, DRNTG_02657, DRNTG_20986, DRNTG_20987, DRNTG_26143, DRNTG_03370
   follows step 1
5. UDP-α-D-glucose + cis-tuberonic acid => cis-tuberonic acid glucoside + UDP + H+ (EC 2.4.1.-; RXN-18482)
   no enzyme is linked to this step in the database
6. tuberonic acid + 3'-phosphoadenylyl-sulfate => adenosine 3',5'-bisphosphate + a 12-hydroxyjasmonate sulfate + H+ (EC 2.8.2; RXN-10451)
   enzyme: 12-hydroxyjasmonate sulfotransferase, encoded by DRNTG_34966, DRNTG_14227, DRNTG_14228, DRNTG_18167, DRNTG_04489, DRNTG_31401
   follows step 4

Genes (25): DRNTG_31538, DRNTG_12946, DRNTG_12947, DRNTG_12951, DRNTG_12952, DRNTG_16987, DRNTG_20382, DRNTG_17888, DRNTG_20504, DRNTG_09403, DRNTG_34702, DRNTG_34703, DRNTG_16252, DRNTG_17261, DRNTG_02657, DRNTG_20986, DRNTG_20987, DRNTG_26143, DRNTG_03370, DRNTG_34966, DRNTG_14227, DRNTG_14228, DRNTG_18167, DRNTG_04489, DRNTG_31401

Identifier: PWY-7859
Pathway class: Metabolite Inactivation
Linked pathways: (+)-7-epi-jasmonoyl-L-isoleucine -> jasmonoyl-amino acid conjugates biosynthesis I
Expected taxonomic range: Viridiplantae
Expected taxonomic range: Viridiplantae
References: PMID 27459369, 17995915, 21576464, 25210037, 24467969, 12637544

Summary (from the reference record of this pathway):
Jasmonates, including the conjugate jasmonoyl-L-isoleucine (JA-ILe), are an important class of compounds, related to jasmonic acid, found in many, if not all, plant species. These compounds may participate in a number of biological processes including resistance to herbivores and some pathogens, senescence, reproductive development, and protection against ozone [PMID 16807821, 17513307, 19025383]. The hormonal action of jasmonate is controlled by the precise balance between its biosynthesis and inactivation. One of the main inactivation pathways is the oxidation of jasmonoyl-L-isoleucine at the C-12 position. Three successive oxidation steps, catalyzed by cytochromes P450 CYP94B3 and CYP94C1, can convert the compound to (+)-7-epi-12-hydroxyjasmonoyl-L-isoleucine (12-OHJA), (+)-7-epi-12-oxojasmonoyl-L-isoleucine and (+)-7-epi-12-hydroxy-12-oxojasmonoyl-L-isoleucine [PMID 22215670, 26164240]. The biological role of 12-OHJA is ambiguous. It has been shown to induce tuber formation in potatoes. It appears not to effect root growth and germination in tomato [PMID 17995915], although it does prompt distinct sets of transcriptional changes in that plant [PMID 17995915]. 12OH-JA-Ile is less effective than JA-Ile in promoting COI1-JAZ interaction, although it still maintains some activity as a receptor ligand [PMID 21576464]. 12COOH-JA-Ile, on the other hand, is completely inactive in promoting COI1-JAZ interaction [PMID 25210037]. A branching point exists at the level of (+)-7-epi-12-hydroxyjasmonoyl-L-isoleucine due to the action of hydrolases encoded by the ILL4 and ILL6 genes, which liberate the isoleucyl group, generating cis-tuberonic acid, which so far appears to be inactive. cis-tuberonic acid is known to be sulfated into a 12-hydroxyjasmonate sulfate (12-OHJA) [PMID 17995915] and glucosylated into cis-tuberonic acid glucoside [PMID 24467969]. No biological activity has been attributed to the sulfated 12-OHJA derivative. Unlike methyl JA, a 12-hydroxyjasmonate sulfate does not inhibit germination or root elongation in tomato seedlings [PMID 17995915]. Its fate is also not clear, but it is not likely to be a hydrolyzable storage form of hydroxyjasmonate because the Arabidopsis genome is not predicted to encode sulfatases [PMID 12637544].
